Nmbr
Organism: Rattus norvegicus
Protein name: Neuromedin-B receptor

Ligands in cell-cell communication lists:
Grp (Gastrin-releasing peptide): listed by ConnectomeDB2025; inferred from the human pair; PMID 10545285
Nmb: listed by ConnectomeDB2025; inferred from the human pair; PMID 10454496, 7838118, 8253343, 8392057